Fatty acid biosynthesis in Comamonas testosteroni

Class: Lipid metabolism. Proteins placed by automatic annotation (unreviewed entries).

Member: enoyl-[acyl-carrier-protein] reductase (NADH) (EC 1.3.1.9). Genes: fabI (NCTC10698_02213, A0A096FI83), fabI (DZC30_21915, A0A373F5K5), fabI (DZC30_14605, A0A373FHL7)
  a 2,3-saturated acyl-[ACP] + NAD(+) = a (2E)-enoyl-[ACP] + NADH + H(+) [RHEA:10240]
Member: beta-ketoacyl-[acyl-carrier-protein] synthase III (EC 2.3.1.180). Genes: fabH (DZC30_03300, A0A373FRL6), fabH_1 (NCTC10698_01295, A0A8B4S0G1)
  malonyl-[ACP] + acetyl-CoA + H(+) = 3-oxobutanoyl-[ACP] + CO2 + CoA [RHEA:12080]
Member: 3-hydroxyacyl-[acyl-carrier-protein] dehydratase (EC 4.2.1.59). Genes: fabA (NCTC10698_04703, A0A096F8B8), DZC30_05960 (A0A373FPC5)
  a (3R)-hydroxyacyl-[ACP] = a (2E)-enoyl-[ACP] + H2O [RHEA:13097]
Member: 3-oxoacyl-[acyl-carrier-protein] reductase (EC 1.1.1.100). Genes: fabG (DZC30_03310, A0A373FTD1), fabG_3 (NCTC10698_01297, A0A8B4S1H9)
  a (3R)-hydroxyacyl-[ACP] + NADP(+) = a 3-oxoacyl-[ACP] + NADPH + H(+) [RHEA:17397]
Member: beta-ketoacyl-[acyl-carrier-protein] synthase I (EC 2.3.1.41); beta-ketoacyl-[acyl-carrier-protein] synthase II (EC 2.3.1.179). Genes: fabF_1 (NCTC10698_01299, A0A1Y1J4A6), fabF (DZC30_03320, A0A373FRM3), fabF_2 (NCTC10698_03550, A0A8B4S872)
  a fatty acyl-[ACP] + malonyl-[ACP] + H(+) = a 3-oxoacyl-[ACP] + holo-[ACP] + CO2 [RHEA:22836]
  (9Z)-hexadecenoyl-[ACP] + malonyl-[ACP] + H(+) = 3-oxo-(11Z)-octadecenoyl-[ACP] + holo-[ACP] + CO2 [RHEA:55040]
Other members. Genes: acpP (NCTC10698_01298, A0A096FQZ6), DZC30_06595 (A0A373FP49), acpP (DZC30_03315, A0A373FRM7), accB (NCTC10698_04539, A0A8B4S9Q4)
